One subsystem of EMBL GEMs Ndongobacter massiliensis Marseille P3170, a genome-scale metabolic model of Ndongobacter massiliensis Marseille P3170: 6 reactions and 3 genes.
The model file names no subsystems; reactions are grouped by the subsystem or pathway that their identifiers have in BiGG, VMH, KEGG or MetaCyc, so a group may be only a fragment of its pathway.

1. 4-hydroxybutanoyl-CoA dehydratase
   4-Hydroxybutanoyl-CoA => H2O + Vinylacetyl-CoA  (cytosol)
   Genes: WP_072514992.1

2. Acetoin dehydrogenase, EC 1.1.1.303
   NAD+ + R Acetoin => H+ + NADH + Diacetyl  (cytosol)
   Genes: WP_072514529.1

3. Acetoin dehydrogenase
   NADP+ + R Acetoin => H+ + NADPH + Diacetyl  (cytosol)
   Genes: WP_072514529.1

4. Butyrate kinase, EC 2.7.2.7
   ATP + Butyrate (n-C4:0) => ADP + Butanoyl phosphate  (cytosol)

5. Phosphate butyryltransferase, EC 2.3.1.19
   Butanoyl-CoA + Phosphate <=> CoA + Butanoyl phosphate  (cytosol)
   Genes: WP_072514974.1

6. HCO3 equilibration reaction, EC 4.2.1.1
   CO2 + H2O <=> H+ + Bicarbonate  (cytosol)
   Genes: none (spontaneous)

Subsystem: Butanoate metabolism